Glycolysis in Hoylesella oralis ATCC 33269

Class: Carbohydrate degradation. Proteins placed by automatic annotation (unreviewed entries).

Sub-pathway: D-glyceraldehyde 3-phosphate and glycerone phosphate from D-glucose
Step 2 of 4: glucose-6-phosphate isomerase (EC 5.3.1.9). Genes: pgi (HMPREF0663_11683, E7RR82)
  alpha-D-glucose 6-phosphate = beta-D-fructose 6-phosphate [RHEA:11816]
Step 3 of 4: diphosphate--fructose-6-phosphate 1-phosphotransferase (EC 2.7.1.90). Genes: pfk (HMPREF0663_12296, E7RSM8)
  beta-D-fructose 6-phosphate + diphosphate = beta-D-fructose 1,6-bisphosphate + phosphate + H(+) [RHEA:13613]
Step 3 of 4: 6-phosphofructokinase (EC 2.7.1.11). Genes: pfkA (HMPREF0663_12371, E7RSV3)
  beta-D-fructose 6-phosphate + ATP = beta-D-fructose 1,6-bisphosphate + ADP + H(+) [RHEA:16109]

Sub-pathway: D-glyceraldehyde 3-phosphate from glycerone phosphate
Step 1 of 1: triose-phosphate isomerase (EC 5.3.1.1). Genes: tpiA (HMPREF0663_11189, E7RPT8)
  D-glyceraldehyde 3-phosphate = dihydroxyacetone phosphate [RHEA:18585]

Sub-pathway: pyruvate from D-glyceraldehyde 3-phosphate
Step 2 of 5: phosphoglycerate kinase (EC 2.7.2.3). Genes: pgk (HMPREF0663_11982, E7RTA9)
  (2R)-3-phosphoglycerate + ATP = (2R)-3-phospho-glyceroyl phosphate + ADP [RHEA:14801]
Step 3 of 5: phosphoglycerate mutase (2,3-diphosphoglycerate-dependent) (EC 5.4.2.11); phosphoglycerate mutase (2,3-diphosphoglycerate-independent) (EC 5.4.2.12). Genes: gpm (HMPREF0663_10145, E7RLZ5)
  (2R)-2-phosphoglycerate = (2R)-3-phosphoglycerate [RHEA:15901]
Step 4 of 5: phosphopyruvate hydratase (EC 4.2.1.11). Genes: eno (HMPREF0663_10230, E7RM80)
  (2R)-2-phosphoglycerate = phosphoenolpyruvate + H2O [RHEA:10164]
Step 5 of 5: pyruvate kinase (EC 2.7.1.40). Genes: pyk (HMPREF0663_12194, E7RSC6)
  pyruvate + ATP = phosphoenolpyruvate + ADP + H(+) [RHEA:18157]
